Pathway: Lysine degradation - Nitratireductor rhodophyticola
KEGG pathway nrh00310
Organism: Nitratireductor rhodophyticola (Prokaryotes > Bacteria > Alphaproteobacteria > Nitratireductor)
Derived from the reference map by orthology, which does not show that the pathway is active here.
Class: Metabolism > Amino acid metabolism

## Reactions
- 5-Oxopentanoate <=> Glutarate. 5-Oxopentanoate + NAD+ + H2O <=> Glutarate + NADH + H+ (R02401, EC 1.2.1.20). Catalysed by succinate-semialdehyde dehydrogenase / glutarate-semialdehyde dehydrogenase: T8J41_15560, T8J41_16760.
- Glutarate => Glutaryl-CoA. Glutarate + Succinyl-CoA <=> Glutaryl-CoA + Succinate (R13035, EC 2.8.3.-). Catalysed by glutaryl-CoA transferase: T8J41_12590.
- Glutaryl-CoA => Crotonoyl-CoA. Glutaryl-CoA + Electron-transferring flavoprotein <=> Crotonoyl-CoA + Reduced electron-transferring flavoprotein + CO2 (R02488, EC 1.3.8.6). Catalysed by glutaryl-CoA dehydrogenase: T8J41_01115.
- Crotonoyl-CoA => (S)-3-Hydroxybutanoyl-CoA. (S)-3-Hydroxybutanoyl-CoA <=> Crotonoyl-CoA + H2O (R03026, EC 4.2.1.17). Catalysed by enoyl-CoA hydratase: T8J41_04250; 3-hydroxyacyl-CoA dehydrogenase / enoyl-CoA hydratase / 3-hydroxybutyryl-CoA epimerase: T8J41_03470, T8J41_13155.
- (S)-3-Hydroxybutanoyl-CoA <=> Acetoacetyl-CoA. (S)-3-Hydroxybutanoyl-CoA + NAD+ <=> Acetoacetyl-CoA + NADH + H+ (R01975, EC 1.1.1.35). Catalysed by 3-hydroxyacyl-CoA dehydrogenase / enoyl-CoA hydratase / 3-hydroxybutyryl-CoA epimerase: T8J41_03470, T8J41_13155.
- Acetoacetyl-CoA => Acetyl-CoA. 2 Acetyl-CoA <=> CoA + Acetoacetyl-CoA (R00238, EC 2.3.1.9). Catalysed by acetyl-CoA C-acetyltransferase: T8J41_03465, T8J41_08250, T8J41_13150, T8J41_18980.
- Delta1-Piperideine-2-carboxylate => L-Pipecolate. L-Pipecolate + NADP+ <=> Delta1-Piperideine-2-carboxylate + NADPH + H+ (R02203, EC 1.5.1.21). Catalysed by delta1-piperideine-2-carboxylate reductase: T8J41_05265.
- L-Pipecolate => (S)-2,3,4,5-Tetrahydropyridine-2-carboxylate. (S)-2,3,4,5-Tetrahydropyridine-2-carboxylate <=> L-Pipecolate (R08414). Catalysed by L-pipecolate oxidase: T8J41_18270.
- L-2-Aminoadipate 6-semialdehyde <=> L-2-Aminoadipate (R13037). Catalysed by L-aminoadipate-semialdehyde dehydrogenase: T8J41_07015.
- [Dihydrolipoyllysine-residue succinyltransferase] S-glutaryldihydrolipoyllysine => Glutaryl-CoA. Glutaryl-CoA + Enzyme N6-(dihydrolipoyl)lysine <=> CoA + [Dihydrolipoyllysine-residue succinyltransferase] S-glutaryldihydrolipoyllysine (R02571, EC 2.3.1.61). Catalysed by 2-oxoglutarate dehydrogenase E2 component (dihydrolipoamide succinyltransferase): odhB (T8J41_08340).
- Enzyme N6-(dihydrolipoyl)lysine => Enzyme N6-(lipoyl)lysine. Enzyme N6-(dihydrolipoyl)lysine + NAD+ <=> Enzyme N6-(lipoyl)lysine + NADH + H+ (R07618, EC 1.8.1.4). Catalysed by dihydrolipoyl dehydrogenase: lpdA (T8J41_08330), lpdA (T8J41_16105).
- 5-Aminopentanal => 5-Aminopentanoate. 5-Aminopentanal + NAD+ + H2O <=> 5-Aminopentanoate + NADH + H+ (R12215, EC 1.2.1.19). Catalysed by aminobutyraldehyde dehydrogenase: T8J41_00545.
- D-Lysine <=> 6-Amino-2-oxohexanoate. D-Lysine + 2-Oxo acid <=> 6-Amino-2-oxohexanoate + D-Amino acid (R02851, EC 2.6.1.21). Catalysed by D-alanine transaminase: T8J41_16045, T8J41_19930.
- 4-Trimethylammoniobutanal => 4-Trimethylammoniobutanoate. 4-Trimethylammoniobutanal + NAD+ + H2O <=> 4-Trimethylammoniobutanoate + NADH + H+ (R03283, EC 1.2.1.3). Catalysed by aldehyde dehydrogenase (NAD+): T8J41_02170, T8J41_11165, T8J41_20040, T8J41_22240.
